One subsystem of Gemmobacter-aquarius (paromita98/RECONSTRUCTION-OF-GENOME-SCALE-METABOLIC-MODEL), a genome-scale metabolic model of Paragemmobacter aquarius: 3 reactions.

1. N-Acetylneuraminate pyruvate-lyase (N-acetyl-D-mannosamine-forming), EC 4.1.3.3
   Neu5Ac ⇌ Pyruvate + N-Acetyl-D-mannosamine  (cytosol)

2. N-Acetylneuraminate pyruvate-lyase (N-acetyl-D-mannosamine-forming), EC 4.1.3.3
   5-acetamido-3,5-dideoxy-D-glycero-alpha-D-galacto-non-2-ulopyranosonate ⇌ Pyruvate + N-Acetyl-D-mannosamine  (cytosol)

3. N-Acetylneuraminate pyruvate-lyase (N-acetyl-D-mannosamine-forming), EC 4.1.3.3
   5-acetamido-3,5-dideoxy-D-glycero-beta-D-galacto-non-2-ulopyranosonate ⇌ Pyruvate + N-Acetyl-D-mannosamine  (cytosol)

Subsystem: N-acetylneuraminate and N-acetylmannosamine degradation I